A KEGG organism pathway
Organism: Parasedimentitalea marina (Prokaryotes > Bacteria > Alphaproteobacteria > Parasedimentitalea)
Projected from a reference pathway through KEGG orthologs, so not all of it need apply to this organism.

## Genes
EBB79_15555: transporter [K12340]
gspD (EBB79_22115): type II secretion system protein GspD [K02453]
EBB79_21740: type II secretion system F family protein [K02455]
EBB79_22130: type II secretion system F family protein [K02455]
gspG (EBB79_21795): type II secretion system protein GspG [K02456]
gspG (EBB79_22180): type II secretion system protein GspG [K02456]
EBB79_22175: prepilin-type N-terminal cleavage/methylation domain-containing protein [K02457]
EBB79_21785: prepilin-type N-terminal cleavage/methylation domain-containing protein [K02458]
EBB79_22170: prepilin-type N-terminal cleavage/methylation domain-containing protein [K02458]
EBB79_21780: prepilin-type N-terminal cleavage/methylation domain-containing protein [K02459]
EBB79_22165: prepilin-type N-terminal cleavage/methylation domain-containing protein [K02459]
EBB79_22160: general secretion pathway protein GspK [K02460]
EBB79_21765: hypothetical protein [K02461]
EBB79_21730: type II/IV secretion system protein [K02454; EC 7.4.2.8]
EBB79_22120: type II/IV secretion system protein [K02454; EC 7.4.2.8]
secD (EBB79_15235): protein translocase subunit SecD [K03072]
secF (EBB79_15230): protein translocase subunit SecF [K03074]
secE (EBB79_17955): preprotein translocase subunit SecE [K03073]
secG (EBB79_15470): preprotein translocase subunit SecG [K03075]
secY (EBB79_01420): preprotein translocase subunit SecY [K03076]
yajC (EBB79_15240): preprotein translocase subunit YajC [K03210]
yidC (EBB79_01550): membrane protein insertase YidC [K03217]
secA (EBB79_20415): preprotein translocase subunit SecA [K03070; EC 7.4.2.8]
ftsY (EBB79_15330): signal recognition particle-docking protein FtsY [K03110]
secB (EBB79_20715): protein-export chaperone SecB [K03071]
EBB79_00830: signal recognition particle protein [K03106; EC 3.6.5.4]
EBB79_06750: Sec-independent protein translocase TatA [K03116]
tatB (EBB79_06755): twin-arginine translocase subunit TatB [K03117]
tatC (EBB79_06760): twin-arginine translocase subunit TatC [K03118]
EBB79_24635: type VI secretion system tube protein Hcp [K11903]
tssM (EBB79_24235): type VI secretion system membrane subunit TssM [K11891]
tssL (EBB79_24230): type VI secretion system protein TssL [K11892]
tssH (EBB79_24660): type VI secretion system ATPase TssH [K11907]
tagH (EBB79_24220): type VI secretion system-associated FHA domain protein TagH [K11913]

Name of this pathway: Bacterial secretion system - Parasedimentitalea marina
KEGG pathway sedi03070
Class: Environmental Information Processing > Membrane transport

Gram-negative bacteria secrete a wide range of proteins whose functions include biogenesis of organelles, such as pilli and flagella, nutrient acquisition, virulence, and efflux of drugs and other toxins. Six distinct secretion systems have been shown to mediate protein export through the inner and outer membranes of Gram-negative bacteria. These pathways are highly conserved throughout the Gram-negative bacterial species. In Gram-positive bacteria, secreted proteins are commonly translocated across the single membrane by the Sec pathway or the two-arginine (Tat) pathway.
